One subsystem of EMBL GEMs Legionella waltersii ATCC 51914, a genome-scale metabolic model of Legionella waltersii ATCC 51914: 14 reactions and 19 genes.
The model file names no subsystems; reactions are grouped by the subsystem or pathway that their identifiers have in BiGG, VMH, KEGG or MetaCyc, so a group may be only a fragment of its pathway.

1. Phosphoribosylpyrophosphate synthetase, EC 2.7.6.1
   ATP + Alpha-D-Ribose 5-phosphate <-> AMP + H+ + 5-Phospho-alpha-D-ribose 1-diphosphate  (cytosol)
   Genes: WP_058479420.1 or WP_058481244.1

2. ATP phosphoribosyltransferase, EC 2.4.2.17
   ATP + 5-Phospho-alpha-D-ribose 1-diphosphate -> Diphosphate + 1-(5-Phosphoribosyl)-ATP  (cytosol)
   Genes: WP_058479294.1

3. Phosphoribosyl-ATP pyrophosphatase, EC 3.6.1.31
   H2O + 1-(5-Phosphoribosyl)-ATP -> H+ + Diphosphate + 1-(5-Phosphoribosyl)-AMP  (cytosol)
   Genes: WP_058479287.1

4. Phosphoribosyl-AMP cyclohydrolase, EC 3.5.4.19
   H2O + 1-(5-Phosphoribosyl)-AMP -> 1-(5-Phosphoribosyl)-5-[(5-phosphoribosylamino)methylideneamino]imidazole-4-carboxamide  (cytosol)
   Genes: WP_058479287.1

5. 1-(5-phosphoribosyl)-5-[(5-phosphoribosylamino)methylideneamino)imidazole-4-carboxamide isomerase, EC 5.3.1.16
   1-(5-Phosphoribosyl)-5-[(5-phosphoribosylamino)methylideneamino]imidazole-4-carboxamide <-> 5-[(5-phospho-1-deoxyribulos-1-ylamino)methylideneamino]-1-(5-phosphoribosyl)imidazole-4-carboxamide  (cytosol)
   Genes: WP_058479289.1

6. Imidazole-glycerol-3-phosphate synthase, EC 4.1.3.-
   L-Glutamine + 5-[(5-phospho-1-deoxyribulos-1-ylamino)methylideneamino]-1-(5-phosphoribosyl)imidazole-4-carboxamide -> 5-Amino-1-(5-Phospho-D-ribosyl)imidazole-4-carboxamide + D-erythro-1-(Imidazol-4-yl)glycerol 3-phosphate + L-Glutamate + H+  (cytosol)
   Genes: WP_058479072.1 or WP_058479108.1 or (WP_058479072.1 and WP_058479073.1) or (WP_058479072.1 and WP_058479108.1) or (WP_058479108.1 and WP_058479109.1) or (WP_058479288.1 and WP_058479290.1)

7. Imidazoleglycerol-phosphate dehydratase, EC 4.2.1.19
   D-erythro-1-(Imidazol-4-yl)glycerol 3-phosphate -> H2O + 3-(Imidazol-4-yl)-2-oxopropyl phosphate  (cytosol)
   Genes: WP_058479291.1

8. Histidinol-phosphate transaminase, EC 2.6.1.9
   L-Glutamate + 3-(Imidazol-4-yl)-2-oxopropyl phosphate -> 2-Oxoglutarate + L-Histidinol phosphate  (cytosol)
   Genes: WP_058479292.1

9. Histidinol-phosphatase, EC 3.1.3.15
   H2O + L-Histidinol phosphate -> L-Histidinol + Phosphate  (cytosol)
   Genes: WP_058479291.1 or WP_058481852.1

10. Histidinol dehydrogenase, EC 1.1.1.23
   H2O + L-Histidinol + 2 NAD+ -> 3 H+ + L-Histidine + 2 NADH  (cytosol)
   Genes: WP_058479293.1

11. Histidase r, EC 4.3.1.3
   L-Histidine -> Ammonium + Urocanate  (cytosol)
   Genes: WP_058479616.1

12. Urocanase, EC 4.2.1.49
   H2O + Urocanate -> 4-Imidazolone-5-propanoate  (cytosol)
   Genes: WP_058479617.1

13. Imidazolonepropionase, EC 3.5.2.7
   H2O + 4-Imidazolone-5-propanoate -> H+ + N-Formimidoyl-L-glutamate  (cytosol)
   Genes: WP_083500111.1

14. Formimidoylglutamase, EC 3.5.3.8
   H+ + H2O + N-Formimidoyl-L-glutamate -> L-Glutamate + Formamide  (cytosol)
   Genes: WP_058481441.1

Genes: WP_058479294.1, WP_058481441.1, WP_058479616.1, WP_058479293.1, WP_058479291.1, WP_058481852.1, WP_058479292.1, WP_058479072.1, WP_058479108.1, WP_058479073.1, WP_058479109.1, WP_058479288.1, WP_058479290.1, WP_083500111.1, WP_058479287.1, WP_058479289.1, WP_058479420.1, WP_058481244.1, WP_058479617.1

Subsystem: Histidine metabolism